Pyrimidine biosynthesis in Candidatus Nomurabacteria bacterium

Genome GCA_016699085.1 (Other_Bacteria); 5 of 10 orthologous groups present.

- PyrE, Orotate phosphoribosyltransferase (COG0461; EC 2.4.2.10): IPF86_02085 (QQR50688.1, 258 aa)
- PyrF, Orotidine-5'-phosphate decarboxylase (COG0284; EC 4.1.1.23): IPF86_02080 (QQR50687.1, 257 aa)
- Adk, Adenylate kinase (COG0563; EC 2.7.4.3): IPF86_02220 (QQR49886.1, 199 aa)
- Ndk, Nucleoside diphosphate kinase (COG0105; EC 2.7.4.6): IPF86_02255 (QQR49893.1, 159 aa)
- PyrG, CTP synthase (UTP-ammonia lyase) (COG0504; EC 6.3.4.2): IPF86_02585 (QQR49948.1, 556 aa)
Not found in this genome: PyrB (COG0540), PyrC (COG0418), AllB (COG0044), PyrD (COG0167), PyrH (COG0528)
